Organism: Paracoccus alcaliphilus. Proteins placed by automatic annotation (unreviewed entries).

Sub-pathway: L-tryptophan from chorismate
Step 1 of 5: anthranilate synthase (EC 4.1.3.27). Genes: trpE (SAMN04489859_102618, A0A1H8KYY4)
  chorismate + L-glutamine = anthranilate + pyruvate + L-glutamate + H(+) [RHEA:21732]
Step 2 of 5: anthranilate phosphoribosyltransferase (EC 2.4.2.18). Genes: trpD (SAMN04489859_102623, A0A1H8KYZ3)
  N-(5-phospho-beta-D-ribosyl)anthranilate + diphosphate = 5-phospho-alpha-D-ribose 1-diphosphate + anthranilate [RHEA:11768]
Step 3 of 5: phosphoribosylanthranilate isomerase (EC 5.3.1.24). Genes: trpF (SAMN04489859_100166, A0A1H8DWE9)
  N-(5-phospho-beta-D-ribosyl)anthranilate = 1-(2-carboxyphenylamino)-1-deoxy-D-ribulose 5-phosphate [RHEA:21540]
Step 4 of 5: indole-3-glycerol-phosphate synthase (EC 4.1.1.48). Genes: trpC (SAMN04489859_102625, A0A1H8KZ21)
  1-(2-carboxyphenylamino)-1-deoxy-D-ribulose 5-phosphate + H(+) = (1S,2R)-1-C-(indol-3-yl)glycerol 3-phosphate + CO2 + H2O [RHEA:23476]
Step 5 of 5: tryptophan synthase (EC 4.2.1.20). Genes: trpB (SAMN04489859_100164, A0A1H8DW77), trpA (SAMN04489859_101552, A0A1H8J3K3)
  (1S,2R)-1-C-(indol-3-yl)glycerol 3-phosphate + L-serine = D-glyceraldehyde 3-phosphate + L-tryptophan + H2O [RHEA:10532]

Pathway: L-tryptophan biosynthesis (amino-acid biosynthesis) in Paracoccus alcaliphilus.
